Pathway: Nucleotide excision repair - Acromyrmex echinatior (Panamanian leafcutter ant)
KEGG pathway aec03420
Organism: Acromyrmex echinatior (Panamanian leafcutter ant) (Eukaryotes > Animals > Insects > Hymenoptera)
Genes are placed on KEGG's reference pathway by orthology. The organism may not use every step.
Class: Genetic Information Processing > Replication and repair

Genes
  Roc1a (105148347): RING-box protein 1A [K03868; EC 2.3.2.32]
  Cul4 (105151481): cullin-4A [K10609]
  pic (105153002): DNA damage-binding protein 1 [K10610]
  Xpc (105143565): DNA repair protein complementing XP-C cells homolog [K10838]
  Rad23 (105145770): UV excision repair protein RAD23 homolog B [K10839]
  105145823: DNA excision repair protein ERCC-6-like [K10841]
  RpII215 (105147714): DNA-directed RNA polymerase II subunit RPB1 [K03006; EC 2.7.7.6]
  RpII140 (105148984): DNA-directed RNA polymerase II subunit RPB2 [K03010; EC 2.7.7.6]
  RpII33 (105152786): DNA-directed RNA polymerase II subunit RPB3 [K03011]
  Rpb5 (105148474): DNA-directed RNA polymerases I, II, and III subunit RPABC1 [K03013]
  RpII18 (105144414): DNA-directed RNA polymerases I, II, and III subunit RPABC2 [K03014]
  Rpb7 (105147228): DNA-directed RNA polymerase II subunit RPB7 isoform X1 [K03015]
  Rpb8 (105143874): DNA-directed RNA polymerases I, II, and III subunit RPABC3 isoform X1 [K03016]
  RpII15 (105146004): DNA-directed RNA polymerase II subunit RPB9 [K03017]
  Rpb10 (105145864): DNA-directed RNA polymerases I, II, and III subunit RPABC5 [K03007]
  Rpb12 (105153019): DNA-directed RNA polymerases I, II, and III subunit RPABC4 [K03009]
  Rpb11 (105151447): DNA-directed RNA polymerase II subunit RPB11 [K03008]
  Polr2M (105154330): uncharacterized protein LOC105154330 [K21987]
  Cdk7 (105144652): cyclin-dependent kinase 7 [K02202; EC 2.7.11.22, 2.7.11.23]
  Mat1 (105151549): CDK-activating kinase assembly factor MAT1 [K10842]
  CycH (105151335): cyclin-H [K06634]
  hay (105148147): DNA excision repair protein haywire isoform X1 [K10843; EC 5.6.2.4]
  Xpd (105145262): TFIIH basal transcription factor complex helicase XPD subunit [K10844; EC 5.6.2.3]
  Tfb5 (105148950): general transcription factor IIH subunit 5 [K10845]
  Tfb1 (105150396): general transcription factor IIH subunit 1 isoform X1 [K03141]
  Ssl1 (105152855): general transcription factor IIH subunit 2 [K03142]
  Tfb4 (105151216): general transcription factor IIH subunit 3 [K03143]
  mrn (105149373): general transcription factor IIH subunit 4 [K03144]
  mus201 (105154403): LOW QUALITY PROTEIN: DNA repair protein complementing XP-G cells homolog [K10846]
  Xpac (105152806): DNA repair protein complementing XP-A cells homolog [K10847]
  RpA-70 (105152242): replication protein A 70 kDa DNA-binding subunit [K07466]
  105146264: replication protein A 32 kDa subunit [K10739]
  105151738: uncharacterized protein LOC105151738 [K10740]
  mei-9 (105147837): DNA repair endonuclease XPF [K10848; EC 3.1.-.-]
  Ercc1 (105147231): DNA excision repair protein ERCC-1 isoform X1 [K10849]
  PolD1 (105142942): DNA polymerase delta catalytic subunit isoform X1 [K02327; EC 2.7.7.7]
  105150587: DNA polymerase delta subunit 2-like isoform X1 [K02328]
  105153574: DNA polymerase delta small subunit-like [K02328]
  105148906: DNA polymerase delta subunit 3-like [K03504]
  DNApol-epsilon255 (105151595): DNA polymerase epsilon catalytic subunit A [K02324; EC 2.7.7.7]
  DNApol-epsilon58 (105151856): DNA polymerase epsilon subunit 2 isoform X1 [K02325; EC 2.7.7.7]
  Chrac-14 (105145467): DNA polymerase epsilon subunit 3 [K02326; EC 2.7.7.7]
  PolE4 (105146980): DNA polymerase epsilon subunit 4 [K03506; EC 2.7.7.7]
  PCNA (105151886): proliferating cell nuclear antigen [K04802]
  Gnf1 (105146698): replication factor C subunit 1 isoform X1 [K10754]
  RfC4 (105153891): replication factor C subunit 2 [K10755]
  105149245: replication factor C subunit 4 isoform X1 [K10755]
  RfC38 (105150307): replication factor C subunit 3 [K10756]
  RfC3 (105148073): replication factor C subunit 5 [K10756]
  DNAlig1 (105148421): DNA ligase 1 isoform X1 [K10747; EC 6.5.1.1, 6.5.1.6, 6.5.1.7]
